Path2Models BMID000000141929: beta-Alanine metabolism
Organism: Ixodes scapularis
16 reactions and 16 genes.
The model assigns no subsystems; reactions are grouped by the KEGG pathway of their KEGG reaction, so a group may be only a fragment of its pathway. Arrows are two-way because the pipeline did not curate directions.

1. 5,6-Dihydrouracil:NADP+ oxidoreductase (MNXR1810_i), EC 1.3.1.1, 1.3.1.2
   H(+) + uracil + NADPH <=> NADP(+) + 5,6-dihydrouracil  (intracellular)
   Genes: IscW_ISCW022746
   KEGG R00978

2. 5,6-Dihydrouracil:NAD+ oxidoreductase (MNXR5810_i), EC 1.3.1.1
   H(+) + NADH(2-) + uracil <=> 5,6-dihydrouracil + NAD(+)  (intracellular)
   Genes: IscW_ISCW022746
   KEGG R00977

3. 4-aminobutanal:NAD+ 1-oxidoreductase (MNXR337_i), EC 1.2.1.-, 1.2.1.19, 1.2.1.3
   H2O + 4-ammoniobutanal + NAD(+) <=> 2 H(+) + NADH(2-) + 4-aminobutanoate  (intracellular)
   Genes: IscW_ISCW008939 or IscW_ISCW014613 or IscW_ISCW020189
   KEGG R02549

4. 3-Oxopropanoate:NAD+ oxidoreductase (decarboxylating, CoA-acetylating) (MNXR3607_i), EC 1.2.1.-, 1.2.1.18, 1.2.1.27
   CoA + 3-oxopropanoate + NAD(+) <=> NADH(2-) + CO(2) + acetyl-CoA(4-)  (intracellular)
   Genes: IscW_ISCW017171
   KEGG R00705

5. malonyl-CoA carboxy-lyase (acetyl-CoA-forming) (MNXR3439_i), EC 4.1.1.9
   H(+) + malonyl-CoA(5-) <=> CO(2) + acetyl-CoA(4-)  (intracellular)
   Genes: IscW_ISCW010433
   KEGG R00233

6. 3-Oxopropanoate:NADP+ oxidoreductase (decarboxylating, CoA-acetylating) (MNXR5704_i), EC 1.2.1.-, 1.2.1.18
   CO(2) + acetyl-CoA(4-) + NADPH <=> CoA + 3-oxopropanoate + NADP(+)  (intracellular)
   Genes: IscW_ISCW017171
   KEGG R00706

7. beta-alanine:2-oxoglutarate aminotransferase (MNXR32735_i), EC 2.6.1.19, 2.6.1.55
   3-oxopropanoate + L-glutamate <=> beta-alanine zwitterion + 2-oxoglutarate  (intracellular)
   Genes: IscW_ISCW019639
   KEGG R00908

8. N-Carbamoyl-beta-alanine amidohydrolase (MNXR5290_i), EC 3.5.1.6
   2 H(+) + H2O + N-carbamoyl-beta-alaninate <=> CO(2) + beta-alanine zwitterion + NH4(+)  (intracellular)
   Genes: IscW_ISCW011368
   KEGG R00905

9. Nalpha-(beta-alanyl)-L-histidine hydrolase (MNXR3788_i), EC 3.4.13.18, 3.4.13.20, 3.4.13.3
   carnosine zwitterion + H2O <=> L-histidine zwitterion + beta-alanine zwitterion  (intracellular)
   Genes: IscW_ISCW017703
   KEGG R01166

10. L-aspartate 1-carboxy-lyase (beta-alanine-forming) (MNXR855_i), EC 4.1.1.11, 4.1.1.15
   H(+) + L-aspartate(1-) <=> CO(2) + beta-alanine zwitterion  (intracellular)
   Genes: IscW_ISCW014530
   KEGG R00489

11. 3-aminopropanal:NAD+ oxidoreductase (MNXR938_i), EC 1.2.1.-, 1.2.1.19, 1.2.1.3, 1.2.1.5, 1.2.1.8
   H2O + 3-ammoniopropanal + NAD(+) <=> 2 H(+) + NADH(2-) + beta-alanine zwitterion  (intracellular)
   Genes: IscW_ISCW008939 or IscW_ISCW014613 or IscW_ISCW020189
   KEGG R00904

12. L-Alanine:3-oxopropanoate aminotransferase (MNXR738_i), EC 2.6.1.18
   3-oxopropanoate + L-alanine zwitterion <=> beta-alanine zwitterion + pyruvate  (intracellular)
   Genes: IscW_ISCW019639
   KEGG R00907

13. S-adenosylmethioninamine:spermidine 3-aminopropyltransferase (MNXR4895_i), EC 2.5.1.16, 2.5.1.22
   H(+) + 5'-S-methyl-5'-thioadenosine + spermine(4+) <=> spermidine(3+) + S-adenosylmethioninaminium  (intracellular)
   Genes: IscW_ISCW019895 or IscW_ISCW018699
   KEGG R02869

14. Propanoyl-CoA:(acceptor) 2,3-oxidoreductase (MNXR55842_i), EC 1.3.8.7, 1.3.99.3
   H(+) + propionyl-CoA(4-) + FAD <=> H(+) + FADH2 + acryloyl-CoA(4-)  (intracellular)
   Genes: IscW_ISCW001274
   KEGG R00924

15. 3-Hydroxypropionyl-CoA hydro-lyase (MNXR4458_i), EC 4.2.1.116, 4.2.1.17
   H2O + acryloyl-CoA(4-) <=> 3-hydroxypropanoyl-CoA(4-)  (intracellular)
   Genes: IscW_ISCW005458 or IscW_ISCW012475
   KEGG R03045

16. R03158 (MNXR160_i), EC 3.1.2.4
   H(+) + CoA + 3-hydroxypropanoate <=> 3-hydroxypropanoyl-CoA(4-) + H2O  (intracellular)
   Genes: IscW_ISCW010016
   KEGG R03158

Genes: IscW_ISCW022746, IscW_ISCW011368, IscW_ISCW019895, IscW_ISCW018699, IscW_ISCW008939, IscW_ISCW014613, IscW_ISCW020189, IscW_ISCW017703, IscW_ISCW001274, IscW_ISCW005458, IscW_ISCW012475, IscW_ISCW010016, IscW_ISCW010433, IscW_ISCW017171, IscW_ISCW019639, IscW_ISCW014530